Organism: Azospirillum doebereinerae. Proteins placed by automatic annotation (unreviewed entries).

Sub-pathway: L-homocysteine from S-adenosyl-L-homocysteine
Step 1 of 1: adenosylhomocysteinase (EC 3.13.2.1). Genes: ahcY (EJ913_01430, A0A433JF61)
  S-adenosyl-L-homocysteine + H2O = L-homocysteine + adenosine [RHEA:21708]

Pathway: L-homocysteine biosynthesis (amino-acid biosynthesis) in Azospirillum doebereinerae.
